tRNA modification in Methylibium petroleiphilum PM1

Genome GCF_000015725.1 (Betaproteobacteria); 39 of 67 orthologous groups present.

- DusA, tRNA-dihydrouridine synthase (COG0042; EC 1.3.1.91): MPE_RS02440 (WP_036233908.1, 346 aa), MPE_RS09650 (WP_259372570.1, 338 aa)
  (1) 5,6-dihydrouridine(20) in tRNA + NADP(+) = uridine(20) in tRNA + NADPH + H(+). (2) 5,6-dihydrouridine(20) in tRNA + NAD(+) = uridine(20) in tRNA + NADH + H(+)
- MiaA, tRNA A37 N6-isopentenylltransferase MiaA (COG0324; EC 2.5.1.75): MPE_RS10260 (WP_011829629.1, 327 aa)
  adenosine(37) in tRNA + dimethylallyl diphosphate = N(6)-dimethylallyladenosine(37) in tRNA + diphosphate
- MiaB, tRNA A37 methylthiotransferase MiaB (COG0621; EC 2.8.4.3): MPE_RS02675 (WP_011828132.1, 457 aa), MPE_RS08135 (WP_011829213.1, 471 aa)
  N(6)-dimethylallyladenosine(37) in tRNA + (sulfur carrier)-SH + AH2 + 2 S-adenosyl-L-methionine = 2-methylsulfanyl-N(6)-dimethylallyladenosine(37) in tRNA + (sulfur carrier)-H + 5'-deoxyadenosine + L-methionine + A + S-adenosyl-L-homocysteine + 2 H(+)
- TsaB, tRNA A37 threonylcarbamoyladenosine modification protein TsaB (COG1214): MPE_RS01500 (WP_011827902.1, 243 aa)
- TsaC, tRNA A37 threonylcarbamoyladenosine synthetase subunit TsaC/SUA5/YrdC (COG0009; EC 2.7.7.87): MPE_RS01480 (WP_011827898.1, 335 aa), MPE_RS13905 (WP_011830340.1, 209 aa)
  L-threonine + hydrogencarbonate + ATP = L-threonylcarbamoyladenylate + diphosphate + H2O
- TsaD, tRNA A37 threonylcarbamoyltransferase TsaD (COG0533; EC 2.3.1.234): MPE_RS07035 (WP_036230548.1, 348 aa)
  L-threonylcarbamoyladenylate + adenosine(37) in tRNA = N(6)-L-threonylcarbamoyladenosine(37) in tRNA + AMP + H(+)
- TsaE, tRNA A37 threonylcarbamoyladenosine biosynthesis protein TsaE (COG0802): MPE_RS10220 (WP_011829621.1, 156 aa)
- TcdA, tRNA A37 threonylcarbamoyladenosine dehydratase (COG1179): MPE_RS06790 (WP_011828948.1, 258 aa)
- TrmB, tRNA G46 N7-methylase TrmB (COG0220; EC 2.1.1.33): MPE_RS14380 (WP_049820822.1, 248 aa)
  guanosine(46) in tRNA + S-adenosyl-L-methionine = N(7)-methylguanosine(46) in tRNA + S-adenosyl-L-homocysteine
- TrmD, tRNA G37 N-methylase TrmD (COG0336; EC 2.1.1.228): MPE_RS05545 (WP_011828704.1, 256 aa)
  guanosine(37) in tRNA + S-adenosyl-L-methionine = N(1)-methylguanosine(37) in tRNA + S-adenosyl-L-homocysteine + H(+)
- MnmA, tRNA U34 2-thiouridine synthase MnmA/TrmU, contains the PP-loop ATPase domain (COG0482; EC 2.8.1.13): MPE_RS18020 (WP_011831139.1, 396 aa)
  S-sulfanyl-L-cysteinyl-[protein] + uridine(34) in tRNA + AH2 + ATP = 2-thiouridine(34) in tRNA + L-cysteinyl-[protein] + A + AMP + diphosphate + H(+)
- MnmC, tRNA U34 5-methylaminomethyl-2-thiouridine-forming methyltransferase MnmC (COG4121; EC 2.1.1.61): MPE_RS09905 (WP_011829559.1, 653 aa)
  5-aminomethyl-2-thiouridine(34) in tRNA + S-adenosyl-L-methionine = 5-methylaminomethyl-2-thiouridine(34) in tRNA + S-adenosyl-L-homocysteine + H(+)
- MnmE, tRNA U34 5-carboxymethylaminomethyl modifying GTPase MnmE/TrmE (COG0486): MPE_RS19300 (WP_193373375.1, 471 aa)
- MnmG, tRNA U34 5-carboxymethylaminomethyl modifying enzyme MnmG/GidA (COG0445): MPE_RS19120 (WP_011831360.1, 667 aa)
- PcnB, tRNA nucleotidyltransferase/poly(A) polymerase (COG0617; EC 2.7.7.72): MPE_RS15235 (WP_011830596.1, 535 aa), MPE_RS16650 (WP_011830874.1, 434 aa)
  a tRNA precursor + 2 CTP + ATP = a tRNA with a 3' CCA end + 3 diphosphate
- QueA, S-adenosylmethionine:tRNA-ribosyltransferase-isomerase (queuine synthetase) (COG0809; EC 2.4.99.17): MPE_RS18875 (WP_011831309.1, 355 aa)
  7-aminomethyl-7-carbaguanosine(34) in tRNA + S-adenosyl-L-methionine = epoxyqueuosine(34) in tRNA + adenine + L-methionine + 2 H(+)
- QueC, 7-cyano-7-deazaguanine synthase (queuosine biosynthesis) (COG0603; EC 6.3.4.20): MPE_RS01340 (WP_011827871.1, 235 aa)
  7-carboxy-7-carbaguanine + NH4(+) + 2 ATP = 7-cyano-7-carbaguanine + 2 AMP + 2 diphosphate + 2 H(+)
- QueD, 6-pyruvoyl-tetrahydropterin synthase (COG0720; EC 4.1.2.50): MPE_RS02650 (WP_011828127.1, 129 aa)
  7,8-dihydroneopterin 3'-triphosphate + H2O = 6-carboxy-5,6,7,8-tetrahydropterin + triphosphate + acetaldehyde + 2 H(+)
- QueE, 7-carboxy-7-deazaguanine synthase NrdG/QueE (COG0602; EC:4.3.99.3): MPE_RS02645 (WP_011828126.1, 211 aa)
  6-carboxy-5,6,7,8-tetrahydropterin + H(+) = 7-carboxy-7-carbaguanine + NH4(+)
- QueFC, NADPH-dependent 7-cyano-7-deazaguanine reductase QueF, C-terminal domain (COG0780; EC 1.7.1.13): MPE_RS09110 (WP_036230262.1, 143 aa)
  7-aminomethyl-7-carbaguanine + 2 NADP(+) = 7-cyano-7-carbaguanine + 2 NADPH + 3 H(+)
- QueG, Epoxyqueuosine reductase QueG (queuosine biosynthesis) (COG1600; EC 1.17.99.6): MPE_RS10215 (WP_193373368.1, 362 aa)
  epoxyqueuosine(34) in tRNA + AH2 = queuosine(34) in tRNA + A + H2O
- SelU, tRNA 2-selenouridine synthase SelU, contains rhodanese domain (COG2603; EC 2.5.1.-): MPE_RS11095 (WP_036229872.1, 347 aa)
- SpoU, tRNA G18 (ribose-2'-O)-methylase SpoU (COG0566; EC 2.1.1.34): MPE_RS09150 (WP_011829413.1, 247 aa), MPE_RS09910 (WP_011829560.1, 261 aa)
  guanosine(18) in tRNA + S-adenosyl-L-methionine = 2'-O-methylguanosine(18) in tRNA + S-adenosyl-L-homocysteine + H(+)
- TadA, tRNA(Arg) A34 adenosine deaminase TadA (COG0590; EC 3.5.4.33): MPE_RS03865 (WP_011828374.1, 166 aa), MPE_RS08800 (WP_011829344.1, 205 aa)
  adenosine(34) in tRNA + H2O + H(+) = inosine(34) in tRNA + NH4(+)
- RluF, tRNA(Tyr)-35 pseudouridylate synthase RluF (COG1187): MPE_RS10100 (WP_011829596.1, 686 aa), MPE_RS10255 (WP_011829628.1, 421 aa), MPE_RS15350 (WP_011830618.1, 233 aa)
- Tgt, Queuine/archaeosine tRNA-ribosyltransferase (COG0343; EC 2.4.2.29): MPE_RS18860 (WP_011831306.1, 375 aa)
  7-aminomethyl-7-carbaguanine + guanosine(34) in tRNA = 7-aminomethyl-7-carbaguanosine(34) in tRNA + guanine
- TilS, tRNA(Ile)-lysidine synthase TilS/MesJ or tRNA-C32 2-thiocytidine synthase TtcA (COG0037; EC 6.3.4.19;EC 2.8.1.-): MPE_RS02785 (WP_011828154.1, 313 aa), MPE_RS12370 (WP_011830041.1, 452 aa)
  cytidine(34) in tRNA(Ile2) + L-lysine + ATP = lysidine(34) in tRNA(Ile2) + AMP + diphosphate + H(+)
- Trm4, tRNA-C34 or C48 C5-methylase Trm4/Trm9 (COG0144; EC:2.1.1.229;EC 2.1.1.-): MPE_RS01350 (WP_011827873.1, 449 aa), MPE_RS05585 (WP_011828712.1, 419 aa)
  5-(carboxymethyl)uridine(34) in tRNA + S-adenosyl-L-methionine = 5-(2-methoxy-2-oxoethyl)uridine(34) in tRNA + S-adenosyl-L-homocysteine
- Trm7, tRNA-C32/G34 (ribose-2'-O)-methylase Trm7 (COG0293; EC 2.1.1.205): MPE_RS06370 (WP_011828866.1, 224 aa)
  cytidine(32)/guanosine(34) in tRNA + 2 S-adenosyl-L-methionine = 2'-O-methylcytidine(32)/2'-O-methylguanosine(34) in tRNA + 2 S-adenosyl-L-homocysteine + 2 H(+)
- TrmA, tRNA/tmRNA/rRNA uracil-C5-methylase, TrmA/RlmC/RlmD family (COG2265; EC 2.1.1.35;EC 2.1.1.189;EC 2.1.1.190): MPE_RS06310 (WP_011828855.1, 454 aa)
  uridine(54) in tRNA + S-adenosyl-L-methionine = 5-methyluridine(54) in tRNA + S-adenosyl-L-homocysteine + H(+); uridine(747) in 23S rRNA + S-adenosyl-L-methionine = 5-methyluridine(747) in 23S rRNA + S-adenosyl-L-homocysteine + H(+); uridine(1939) in 23S rRNA + S-adenosyl-L-methionine = 5-methyluridine(1939) in 23S rRNA + S-adenosyl-L-homocysteine + H(+)
- TrmJ, tRNA-C32,U32 (ribose-2'-O)-methylase TrmJ or a related methyltransferase (COG0565; EC 2.1.1.200): MPE_RS14325 (WP_011830423.1, 239 aa)
  (1) cytidine(32) in tRNA + S-adenosyl-L-methionine = 2'-O-methylcytidine(32) in tRNA + S-adenosyl-L-homocysteine + H(+). (2) uridine(32) in tRNA + S-adenosyl-L-methionine = 2'-O-methyluridine(32) in tRNA + S-adenosyl-L-homocysteine + H(+)
- Dcm, tRNA-C38 C5-methylase DNMT2/TRDMT1 (COG0270; EC 2.1.1.204): MPE_RS21170 (WP_011831703.1, 473 aa)
  cytidine(38) in tRNA + S-adenosyl-L-methionine = 5-methylcytidine(38) in tRNA + S-adenosyl-L-homocysteine + H(+)
- CmoB, tRNA-U34 carboxymethyltransferase CmoB (COG0500; EC 2.5.1.-): MPE_RS16390 (WP_011830822.1, 444 aa)
- CmoM, tRNA-U34 5-carboxymethoxyuridine methylase CmoM (COG2227; EC:2.1.1.-): MPE_RS05965 (WP_011828787.1, 214 aa), MPE_RS11280 (WP_036249453.1, 240 aa), MPE_RS12215 (WP_310733855.1, 219 aa), MPE_RS12910 (WP_011830147.1, 195 aa)
- TapT, tRNA-U47 aminocarboxypropyltransferase TapT (COG1187; EC:2.5.1.25): MPE_RS10100 (WP_011829596.1, 686 aa), MPE_RS10255 (WP_011829628.1, 421 aa), MPE_RS15350 (WP_011830618.1, 233 aa)
  a uridine in tRNA + S-adenosyl-L-methionine = a 3-[(3S)-3-amino-3-carboxypropyl]uridine in tRNA + S-methyl-5'-thioadenosine + H(+)
- TrmL, tRNA(Leu) C34 or U34 (ribose-2'-O)-methylase TrmL, contains SPOUT domain (COG0219; EC 2.1.1.207): MPE_RS16080 (WP_011830761.1, 161 aa)
  (1) cytidine(34) in tRNA + S-adenosyl-L-methionine = 2'-O-methylcytidine(34) in tRNA + S-adenosyl-L-homocysteine + H(+). (2) 5-carboxymethylaminomethyluridine(34) in tRNA(Leu) + S-adenosyl-L-methionine = 5-carboxymethylaminomethyl-2'-O-methyluridine(34) in tRNA(Leu) + S-adenosyl-L-homocysteine + H(+)
- TrmN6, tRNA1(Val) A37 N6-methylase TrmN6 (COG4123; EC 2.1.1.223): MPE_RS11935 (WP_011829956.1, 369 aa)
  adenosine(37) in tRNA1(Val) + S-adenosyl-L-methionine = N(6)-methyladenosine(37) in tRNA1(Val) + S-adenosyl-L-homocysteine + H(+)
- TruA, tRNA-U38,U39,U40 pseudouridine synthase TruA (COG0101; EC 5.4.99.12): MPE_RS10895 (WP_011829752.1, 260 aa)
  uridine(38/39/40) in tRNA = pseudouridine(38/39/40) in tRNA
- TruB, tRNA-U55 pseudouridine synthase TruB (COG0130; EC 5.4.99.25): MPE_RS09665 (WP_049820892.1, 329 aa)
  uridine(55) in tRNA = pseudouridine(55) in tRNA
Not found in this genome: MiaE (COG4445), Bud32 (COG3642), Pcc1 (COG2892), Trm11 (COG1041), CCA1 (COG1746), Cgi121 (COG1617), Gcd14 (COG2519), Pus10 (COG1258), SEN2 (COG1676), Tan1 (COG1818), Thg1 (COG4021), TiaS (COG1571), TmcA (COG1444), TmcAL (COG1323), Trl1 (COG5324), Trm5 (COG2520), TrmFO (COG1206), TrmK (COG2384), TrmO (COG1720), TrmR (COG4122), TrmY (COG1901), Trm1 (COG1867), Trm10 (COG2419), Trm14 (COG0116), TruD (COG0585), Tyw1 (COG0731), Tyw3 (COG1590),  (COG2117)
